Pseudosulfitobacter pseudonitzschiae SC1-27

Carbohydrate-active enzymes of this genome, by CAZy family (locus or protein name [GenBank protein]).
Taxonomy ID: 1402135
Lineage: cellular organisms; Bacteria; Pseudomonadati; Pseudomonadota; Alphaproteobacteria; Rhodobacterales; Roseobacteraceae; Pseudosulfitobacter
Glycoside Hydrolases (GH) in 24 proteins; GlycosylTransferases (GT) in 46 proteins; Carbohydrate Esterases (CE) in 2 proteins; Carbohydrate-Binding Modules (CBM) in 2 proteins

GH3 (1): LOE13_06665 (NagZ) [UFF37826.1]
GH8 (1): LOE13_01010 [UFF36750.1]
GH13 (1): LOE13_01230 [UFF36792.1]
GH23 (7): LOE13_03635 [UFF37252.1]; LOE13_22415 [UFF39087.1]; LOE13_09250 [UFF38308.1]; LOE13_15480 [UFF35855.1]; LOE13_09885 [UFF34798.1]; LOE13_11065 [UFF35019.1]; LOE13_22395 [UFF39167.1]
GH24 (3): LOE13_08855 [UFF38235.1]; LOE13_06320 [UFF37761.1]; LOE13_08235 [UFF38122.1]
GH25 (1): LOE13_01980 [UFF36934.1]
GH39 (1): LOE13_00345 [UFF36622.1]
GH102 (1): LOE13_17650 [UFF36266.1]
GH103 (4): LOE13_14765 [UFF35721.1]; LOE13_10015 [UFF34821.1]; LOE13_17295 [UFF36196.1]; LOE13_00555 [UFF36664.1]
GH105 (1): LOE13_20425 [UFF38627.1]
GH108 (1): LOE13_05670 [UFF37638.1]
GH186 (1): LOE13_02865 [UFF37105.1]
GHnc (1): LOE13_16525 [UFF36047.1]
GT1 (2): LOE13_01375 [UFF36820.1]; LOE13_01395 [UFF38349.1]
GT2 (8): LOE13_10900 [UFF34990.1]; LOE13_12075 [UFF35208.1]; LOE13_02860 (MdoH) [UFF37104.1]; LOE13_03890 [UFF37302.1]; LOE13_01000 [UFF36748.1]; LOE13_02295 [UFF36995.1]; LOE13_18285 [UFF36385.1]; LOE13_02290 [UFF36994.1]
GT4 (11): LOE13_01385 (fragment) [UFF38348.1]; LOE13_05135 [UFF37535.1]; LOE13_09435 [UFF38338.1]; LOE13_22540 [UFF39110.1]; LOE13_02300 [UFF36996.1]; LOE13_18520 [UFF36430.1]; LOE13_18300 [UFF36388.1]; LOE13_01390 [UFF36822.1]; LOE13_00285 [UFF36610.1]; LOE13_00320 (fragment) [UFF36617.1]; LOE13_10795 [UFF34971.1]
GT11 (1): LOE13_16450 [UFF36032.1]
GT14 (2): LOE13_18310 [UFF36389.1]; LOE13_15710 [UFF35899.1]
GT19 (1): LOE13_09160 (LpxB) [UFF38292.1]
GT25 (2): LOE13_16435 [UFF36029.1]; LOE13_09340 [UFF38321.1]
GT26 (1): LOE13_02260 [UFF36988.1]
GT28 (1): LOE13_04890 [UFF37491.1]
GT30 (2): LOE13_16670 [UFF36076.1]; LOE13_05140 [UFF37536.1]
GT32 (2): LOE13_12265 [UFF35246.1]; LOE13_18930 [UFF36506.1]
GT51 (4): LOE13_06460 [UFF37787.1]; LOE13_15670 [UFF35892.1]; LOE13_17095 (PbpC) [UFF36159.1]; LOE13_18435 (MtgA) [UFF36413.1]
GT81 (1): LOE13_00505 [UFF36654.1]
GT107+GT107 (1): LOE13_13675 [UFF35514.1]
GT119 (2): LOE13_00730 (RodA) [UFF36698.1]; LOE13_04885 (FtsW) [UFF37490.1]
GTnc (5): LOE13_05590 [UFF37623.1]; LOE13_05600 [UFF38375.1]; LOE13_00290 [UFF36611.1]; LOE13_09335 [UFF38320.1]; LOE13_12970 [UFF35377.1]
CE4 (1): LOE13_20930 (PuuE) [UFF38756.1]
CE11 (1): LOE13_04940 (LpxC) [UFF37500.1]
CBM50 (1): LOE13_10185 [UFF34854.1]
CBM50+CBM50 (1): LOE13_05490 [UFF37604.1]